One subsystem of Gut microbiome atlas model msp_0770, a genome-scale metabolic model of unclassified Lachnoclostridium (metagenomic species pangenome msp_0770): 154 reactions.
The model file names no subsystems; reactions are grouped by the subsystem or pathway that their identifiers have in BiGG, VMH, KEGG or MetaCyc, so a group may be only a fragment of its pathway.

reaction | equation | compartment | EC | gene rule | PMID
t_Cl | Cl- [boundary] <=> Cl- [cytosol] | several | - | - | -
t_Sulfate | Sulfate [boundary] <=> Sulfate [cytosol] | several | - | - | -
t_Cu2+ | Cu2+ [boundary] <=> Cu2+ [cytosol] | several | - | - | -
t_Mg | Mg [boundary] <=> Mg [cytosol] | several | - | - | -
t_Ca2+ | Ca2+ [boundary] <=> Ca2+ [cytosol] | several | - | - | -
t_NH3 | NH3 [boundary] <=> NH3 [cytosol] | several | - | - | -
t_H2O | H2O [boundary] <=> H2O [cytosol] | several | - | - | -
t_Biomass | Biomass [boundary] <=> Biomass [cytosol] | several | - | - | -
t_Butyrate | Butyrate [boundary] <=> Butyrate [cytosol] | several | - | - | -
t_D-Lactate | D-Lactate [boundary] <=> D-Lactate [cytosol] | several | - | - | -
t_Ethanol | Ethanol [boundary] <=> Ethanol [cytosol] | several | - | - | -
t_Formate | Formate [boundary] <=> Formate [cytosol] | several | - | - | -
t_H2 | H2 [boundary] <=> H2 [cytosol] | several | - | - | -
t_L-Lactate | L-Lactate [boundary] <=> L-Lactate [cytosol] | several | - | - | -
t_Nitrite | Nitrite [boundary] <=> Nitrite [cytosol] | several | - | - | -
t_Phosphate | Phosphate [boundary] <=> Phosphate [cytosol] | several | - | - | -
t_Propionate | Propionate [boundary] <=> Propionate [cytosol] | several | - | - | -
t_O2 | O2 [boundary] <=> O2 [cytosol] | several | - | - | -
t_D-Glucose | D-Glucose [boundary] <=> D-Glucose [cytosol] | several | - | - | -
t_CO2 | CO2 [boundary] <=> CO2 [cytosol] | several | - | - | -
t_Acetate | Acetate [boundary] <=> Acetate [cytosol] | several | - | - | -
t_Succinate | Succinate [boundary] <=> Succinate [cytosol] | several | - | - | -
t_H2S | H2S [boundary] <=> H2S [cytosol] | several | - | - | -
t_Fe2 | Fe2+ [boundary] <=> Fe2+ [cytosol] | several | - | - | -
t_fe3 | fe3 [boundary] <=> fe3 [cytosol] | several | - | - | -
t_Acetaldehyde | Acetaldehyde [boundary] <=> Acetaldehyde [cytosol] | several | - | - | -
t_Adenosine | Adenosine [boundary] <=> Adenosine [cytosol] | several | - | - | -
t_AMP | AMP [boundary] <=> AMP [cytosol] | several | - | - | -
t_Amylotriose | Amylotriose [boundary] <=> Amylotriose [cytosol] | several | - | - | -
t_BIOT | BIOT [boundary] <=> BIOT [cytosol] | several | - | - | -
t_Choline | Choline [boundary] <=> Choline [cytosol] | several | - | - | -
t_Cytidine | Cytidine [boundary] <=> Cytidine [cytosol] | several | - | - | -
t_Cytosine | Cytosine [boundary] <=> Cytosine [cytosol] | several | - | - | -
t_DAlanine | D-Alanine [boundary] <=> D-Alanine [cytosol] | several | - | - | -
t_Deoxyadenosine | Deoxyadenosine [boundary] <=> Deoxyadenosine [cytosol] | several | - | - | -
t_Deoxyguanosine | Deoxyguanosine [boundary] <=> Deoxyguanosine [cytosol] | several | - | - | -
t_Deoxyinosine | Deoxyinosine [boundary] <=> Deoxyinosine [cytosol] | several | - | - | -
t_Deoxyuridine | Deoxyuridine [boundary] <=> Deoxyuridine [cytosol] | several | - | - | -
t_DRibose | D-Ribose [boundary] <=> D-Ribose [cytosol] | several | - | - | -
t_DSerine | D-Serine [boundary] <=> D-Serine [cytosol] | several | - | - | -
t_Glycerol | Glycerol [boundary] <=> Glycerol [cytosol] | several | - | - | -
t_GSH | GSH [boundary] <=> GSH [cytosol] | several | - | - | -
t_Guanine | Guanine [boundary] <=> Guanine [cytosol] | several | - | - | -
t_H2S2O3 | H2S2O3 [boundary] <=> H2S2O3 [cytosol] | several | - | - | -
t_Heme | Heme [boundary] <=> Heme [cytosol] | several | - | - | -
t_Homocysteine | Homocysteine [boundary] <=> Homocysteine [cytosol] | several | - | - | -
t_HYXN | HYXN [boundary] <=> HYXN [cytosol] | several | - | - | -
t_Inosine | Inosine [boundary] <=> Inosine [cytosol] | several | - | - | -
t_LACT | LACT [boundary] <=> LACT [cytosol] | several | - | - | -
t_LAlanine | L-Alanine [boundary] <=> L-Alanine [cytosol] | several | - | - | -
t_LArabinose | L-Arabinose [boundary] <=> L-Arabinose [cytosol] | several | - | - | -
t_LArginine | L-Arginine [boundary] <=> L-Arginine [cytosol] | several | - | - | -
t_LAsparagine | L-Asparagine [boundary] <=> L-Asparagine [cytosol] | several | - | - | -
t_LAspartate | L-Aspartate [boundary] <=> L-Aspartate [cytosol] | several | - | - | -
t_LCysteine | L-Cysteine [boundary] <=> L-Cysteine [cytosol] | several | - | - | -
t_LGlutamate | L-Glutamate [boundary] <=> L-Glutamate [cytosol] | several | - | - | -
t_LGlutamine | L-Glutamine [boundary] <=> L-Glutamine [cytosol] | several | - | - | -
t_LHistidine | L-Histidine [boundary] <=> L-Histidine [cytosol] | several | - | - | -
t_LInositol | L-Inositol [boundary] <=> L-Inositol [cytosol] | several | - | - | -
t_LIsoleucine | L-Isoleucine [boundary] <=> L-Isoleucine [cytosol] | several | - | - | -
t_LLeucine | L-Leucine [boundary] <=> L-Leucine [cytosol] | several | - | - | -
t_LLysine | L-Lysine [boundary] <=> L-Lysine [cytosol] | several | - | - | -
t_LMethionine | L-Methionine [boundary] <=> L-Methionine [cytosol] | several | - | - | -
t_LPhenylalanine | L-Phenylalanine [boundary] <=> L-Phenylalanine [cytosol] | several | - | - | -
t_LThreonine | L-Threonine [boundary] <=> L-Threonine [cytosol] | several | - | - | -
t_LTryptophan | L-Tryptophan [boundary] <=> L-Tryptophan [cytosol] | several | - | - | -
t_LTyrosine | L-Tyrosine [boundary] <=> L-Tyrosine [cytosol] | several | - | - | -
t_LValine | L-Valine [boundary] <=> L-Valine [cytosol] | several | - | - | -
t_Maltose | Maltose [boundary] <=> Maltose [cytosol] | several | - | - | -
t_Niacin | Niacin [boundary] <=> Niacin [cytosol] | several | - | - | -
t_Ornithine | Ornithine [boundary] <=> Ornithine [cytosol] | several | - | - | -
t_PPi | PPi [boundary] <=> PPi [cytosol] | several | - | - | -
t_Pyridoxol | Pyridoxol [boundary] <=> Pyridoxol [cytosol] | several | - | - | -
t_XAN | XAN [boundary] <=> XAN [cytosol] | several | - | - | -
t_5Deoxyadenosine | 5'-Deoxyadenosine [boundary] <=> 5'-Deoxyadenosine [cytosol] | several | - | - | -
t_Acetoacetate | Acetoacetate [boundary] <=> Acetoacetate [cytosol] | several | - | - | -
t_Calomide | Calomide [boundary] <=> Calomide [cytosol] | several | - | - | -
t_Cbl | Cbl [boundary] <=> Cbl [cytosol] | several | - | - | -
t_Citrate | Citrate [boundary] <=> Citrate [cytosol] | several | - | - | -
t_CysGly | Cys-Gly [boundary] <=> Cys-Gly [cytosol] | several | - | - | -
t_Glycine | Glycine [boundary] <=> Glycine [cytosol] | several | - | - | -
t_Glycolaldehyde | Glycolaldehyde [boundary] <=> Glycolaldehyde [cytosol] | several | - | - | -
t_LProline | L-Proline [boundary] <=> L-Proline [cytosol] | several | - | - | -
t_Maltohexaose | Maltohexaose [boundary] <=> Maltohexaose [cytosol] | several | - | - | -
t_Methanol | Methanol [boundary] <=> Methanol [cytosol] | several | - | - | -
t_NAcetylDglucosamine | N-Acetyl-D-glucosamine [boundary] <=> N-Acetyl-D-glucosamine [cytosol] | several | - | - | -
t_PM | PM [boundary] <=> PM [cytosol] | several | - | - | -
t_Putrescine | Putrescine [boundary] <=> Putrescine [cytosol] | several | - | - | -
t_Pyridoxal | Pyridoxal [boundary] <=> Pyridoxal [cytosol] | several | - | - | -
t_Riboflavin | Riboflavin [boundary] <=> Riboflavin [cytosol] | several | - | - | -
t_Salicin | Salicin [boundary] <=> Salicin [cytosol] | several | - | - | -
t_Sorbitol | Sorbitol [boundary] <=> Sorbitol [cytosol] | several | - | - | -
t_Spermidine | Spermidine [boundary] <=> Spermidine [cytosol] | several | - | - | -
t_Sucrose | Sucrose [boundary] <=> Sucrose [cytosol] | several | - | - | -
t_Thiamin | Thiamin [boundary] <=> Thiamin [cytosol] | several | - | - | -
t_Thyminose | Thyminose [boundary] <=> Thyminose [cytosol] | several | - | - | -
t_TRHL | TRHL [boundary] <=> TRHL [cytosol] | several | - | - | -
t_Uracil | Uracil [boundary] <=> Uracil [cytosol] | several | - | - | -
t_Uridine | Uridine [boundary] <=> Uridine [cytosol] | several | - | - | -
t_Ursin | Ursin [boundary] <=> Ursin [cytosol] | several | - | - | -
t_Mn2+ | Mn2+ [boundary] <=> Mn2+ [cytosol] | several | - | - | -
t_Fumarate | Fumarate [boundary] <=> Fumarate [cytosol] | several | - | - | -
t_Oxidized glutathione | Oxidized glutathione [boundary] <=> Oxidized glutathione [cytosol] | several | - | - | -
t_Adenine | Adenine [boundary] <=> Adenine [cytosol] | several | - | - | -
t_Nicotinamide | Nicotinamide [boundary] <=> Nicotinamide [cytosol] | several | - | - | -
t_Co2+ | Co2+ [boundary] <=> Co2+ [cytosol] | several | - | - | -
t_D-Glutamate | D-Glutamate [boundary] <=> D-Glutamate [cytosol] | several | - | - | -
t_Nitrate | Nitrate [boundary] <=> Nitrate [cytosol] | several | - | - | -
t_Chorismate | Chorismate [boundary] <=> Chorismate [cytosol] | several | - | - | -
t_Folate | Folate [boundary] <=> Folate [cytosol] | several | - | - | -
t_N-Acetyl-D-mannosamine | N-Acetyl-D-mannosamine [boundary] <=> N-Acetyl-D-mannosamine [cytosol] | several | - | - | -
t_Siroheme | Siroheme [boundary] <=> Siroheme [cytosol] | several | - | - | -
t_Menaquinone 7 | Menaquinone 7 [boundary] <=> Menaquinone 7 [cytosol] | several | - | - | -
NADH dehydrogenase (menaquinone-7 & 4 protons) | NADH [cytosol] + 5 H+ [cytosol] + Menaquinone 7 [cytosol] => NAD [cytosol] + mql7 [cytosol] + 4 H+ [extracellularC] | several | 1.6.5.3 | - | -
NADH dehydrogenase (Menaquinone 7 & 2 protons) | NADH [cytosol] + 3 H+ [cytosol] + Menaquinone 7 [cytosol] => NAD [cytosol] + mql7 [cytosol] + 2 H+ [extracellularC] | several | - | - | -
t_2-Demethylmenaquinone 8 | 2-Demethylmenaquinone 8 [boundary] <=> 2-Demethylmenaquinone 8 [cytosol] | several | - | - | -
NADH dehydrogenase (demethylmenaquinone-8 & 3 protons) (periplasm) | NADH [cytosol] + 2-Demethylmenaquinone 8 [cytosol] + H+ [extracellularC] => NAD [cytosol] + 2-Demethylmenaquinol 8 [cytosol] | several | 1.6.5.3 | - | -
NADH dehydrogenase (demethylmenaquinone-8 & 2.8 protons) | NADH [cytosol] + 3.8 H+ [cytosol] + 2-Demethylmenaquinone 8 [cytosol] => NAD [cytosol] + 2-Demethylmenaquinol 8 [cytosol] + 2.8 H+ [extracellularC] | several | 1.6.5.3 | - | -
t_Menaquinone 8 | Menaquinone 8 [boundary] <=> Menaquinone 8 [cytosol] | several | - | - | -
NADH dehydrogenase (menaquinone-8 & 3 protons) (periplasm) | NADH [cytosol] + 4 H+ [cytosol] + Menaquinone 8 [cytosol] => NAD [cytosol] + Menaquinol 8 [cytosol] + 3 H+ [extracellularC] | several | 1.6.5.3 | - | -
NADH dehydrogenase (menaquinone-8 & 2 protons) | NADH [cytosol] + 3 H+ [cytosol] + Menaquinone 8 [cytosol] => NAD [cytosol] + Menaquinol 8 [cytosol] + 2 H+ [extracellularC] | several | 1.6.5.3 | - | -
t_Ubiquinone-8 | Ubiquinone-8 [boundary] <=> Ubiquinone-8 [cytosol] | several | - | - | -
t_2-Oxobutyrate | 2-Oxobutyrate [boundary] <=> 2-Oxobutyrate [cytosol] | several | - | - | -
t_3MOP | 3MOP [boundary] <=> 3MOP [cytosol] | several | - | - | -
t_Neu5Ac | Neu5Ac [boundary] <=> Neu5Ac [cytosol] | several | - | - | -
t_Glycerol-3-phosphate | Glycerol-3-phosphate [boundary] <=> Glycerol-3-phosphate [cytosol] | several | - | - | -
t_H+ | H+ [boundary] <=> H+ [cytosol] | several | - | - | -
t_indol | indol [boundary] <=> indol [cytosol] | several | - | - | -
t_Nicotinamide ribonucleotide | Nicotinamide ribonucleotide [boundary] <=> Nicotinamide ribonucleotide [cytosol] | several | - | - | -
t_PAN | PAN [boundary] <=> PAN [cytosol] | several | - | - | -
t_Pyridoxal phosphate | Pyridoxal phosphate [boundary] <=> Pyridoxal phosphate [cytosol] | several | - | - | -
t_Zn2+ | Zn2+ [boundary] <=> Zn2+ [cytosol] | several | - | - | -
t_1,2-Diacyl-sn-glycerol dioctadecanoyl | 1,2-Diacyl-sn-glycerol dioctadecanoyl [boundary] <=> 1,2-Diacyl-sn-glycerol dioctadecanoyl [cytosol] | several | - | - | -
t_meso-2,6-Diaminopimelate | meso-2,6-Diaminopimelate [boundary] <=> meso-2,6-Diaminopimelate [cytosol] | several | - | - | -
t_L-Serine | L-Serine [boundary] <=> L-Serine [cytosol] | several | - | - | -
t_D-Fructose | D-Fructose [boundary] <=> D-Fructose [cytosol] | several | - | - | -
t_D-Mannose | D-Mannose [boundary] <=> D-Mannose [cytosol] | several | - | - | -
t_L-Rhamnose | L-Rhamnose [boundary] <=> L-Rhamnose [cytosol] | several | - | - | -
t_beta D-Galactose | beta D-Galactose [boundary] <=> beta D-Galactose [cytosol] | several | - | - | -
t_L-Fucose | L-Fucose [boundary] <=> L-Fucose [cytosol] | several | - | - | -
t_Arabinan | Arabinan [boundary] <=> Arabinan [cytosol] | several | - | - | -
t_Starch | Starch [boundary] <=> Starch [cytosol] | several | - | - | -
t_octanoate | octanoate [boundary] <=> octanoate [cytosol] | several | - | - | -
t_Melibiose | Melibiose [boundary] <=> Melibiose [cytosol] | several | - | - | -
t_Amylose | Amylose [boundary] <=> Amylose [cytosol] | several | - | - | -
t_Raffinose_Melitose | Melitose [boundary] <=> Melitose [cytosol] | several | - | - | -
t_Isovaleric_acid | Isovaleric acid [boundary] <=> Isovaleric acid [cytosol] | several | - | - | -
t_H2O2 | H2O2 [boundary] <=> H2O2 [cytosol] | several | - | - | -
NADH dehydrogenase (ubiquinone-8 & 3 protons) (periplasm) | NADH [cytosol] + 4 H+ [cytosol] + Ubiquinone-8 [cytosol] => NAD [cytosol] + Ubiquinol-8 [cytosol] + 3 H+ [extracellularC] | several | 1.6.5.3 | - | -
NADH:ubiquinone oxidoreductase | QH2 [cytosol] => Q [cytosol] + 2 H+ [extracellularC] | several | 1.6.5.3, 1.6.99.3 | - | -
NADH dehydrogenase (ubiquinone-8 & 4 protons) | NADH [cytosol] + 5 H+ [cytosol] + Ubiquinone-8 [cytosol] => NAD [cytosol] + Ubiquinol-8 [cytosol] + 4 H+ [extracellularC] | several | 1.6.5.3 | - | -
NADH dehydrogenase (methylmenaquinone-7 & 4 protons) | NADH [cytosol] + 5 H+ [cytosol] + methylmenaquinone 7 [cytosol] => NAD [cytosol] + methymenaquinol 7 [cytosol] + 4 H+ [extracellularC] | several | 1.6.5.3 | - | -
NADH dehydrogenase (ubiquinone-8 & 3.5 protons) | NADH [cytosol] + 4.5 H+ [cytosol] + Ubiquinone-8 [cytosol] => NAD [cytosol] + Ubiquinol-8 [cytosol] + 3.5 H+ [extracellularC] | several | 1.6.5.3 | - | -
t_Sulfite | Sulfite [boundary] <=> Sulfite [cytosol] | several | - | - | -

Subsystem: Transport